Pyrimidine metabolism - Octopus bimaculoides (California two-spot octopus)
KEGG pathway obi00240
Organism: Octopus bimaculoides (California two-spot octopus) (Eukaryotes > Animals > other Protostomes > Mollusks)
Genes are placed on KEGG's reference pathway by orthology. The organism may not use every step.
Class: Metabolism > Nucleotide metabolism

## Pyrimidine degradation, uracil => beta-alanine, thymine => 3-aminoisobutanoate (module M00046, complete in this genome)
1) Uracil <=> 5,6-Dihydrouracil. 5,6-Dihydrouracil + NADP+ <=> Uracil + NADPH + H+ (R00978, EC 1.3.1.2). Catalysed by dihydropyrimidine dehydrogenase (NADP+): 106882744.
2) 5,6-Dihydrouracil <=> 3-Ureidopropionate. 5,6-Dihydrouracil + H2O <=> 3-Ureidopropionate (R02269, EC 3.5.2.2). Catalysed by dihydropyrimidinase: 106870763.
3) 3-Ureidopropionate => beta-Alanine. 3-Ureidopropionate + H2O <=> beta-Alanine + CO2 + Ammonia (R00905, EC 3.5.1.6). Catalysed by beta-ureidopropionase: 106873275.
4) New starting compound: Thymine <=> (R)-5,6-Dihydrothymine. (R)-5,6-Dihydrothymine + NADP+ <=> Thymine + NADPH + H+ (R01415, EC 1.3.1.2). Catalysed by dihydropyrimidine dehydrogenase (NADP+): 106882744.
5) (R)-5,6-Dihydrothymine <=> (R)-3-Ureidoisobutyrate. (R)-5,6-Dihydrothymine + H2O <=> (R)-3-Ureidoisobutyrate (R03055, EC 3.5.2.2). Catalysed by dihydropyrimidinase: 106870763.
6) (R)-3-Ureidoisobutyrate => (R)-3-Amino-2-methylpropanoate. (R)-3-Ureidoisobutyrate + H2O <=> (R)-3-Amino-2-methylpropanoate + CO2 + Ammonia (R04666, EC 3.5.1.6). Catalysed by beta-ureidopropionase: 106873275.

## Pyrimidine ribonucleotide biosynthesis, UMP => UDP/UTP,CDP/CTP (module M00052, complete in this genome)
1) UMP <=> UDP. ATP + UMP <=> ADP + UDP (R00158, EC 2.7.4.14). Catalysed by UMP-CMP kinase: 106884325.
2) UDP <=> UTP. ATP + UDP <=> ADP + UTP (R00156, EC 2.7.4.6). Catalysed by nucleoside-diphosphate kinase: 106867397, 106875880, 106876202, 106882130; adenylate/nucleoside-diphosphate kinase: 106867518.
3) UTP => CTP. ATP + UTP + Ammonia <=> ADP + Orthophosphate + CTP (R00571, EC 6.3.4.2). Catalysed by CTP synthase: 106873501. Alternatively: ATP + UTP + L-Glutamine + H2O <=> ADP + Orthophosphate + CTP + L-Glutamate (R00573, EC 6.3.4.2). Catalysed by CTP synthase: 106873501.
4) CTP <=> CDP. ATP + CDP <=> ADP + CTP (R00570, EC 2.7.4.6). Catalysed by nucleoside-diphosphate kinase: 106867397, 106875880, 106876202, 106882130; adenylate/nucleoside-diphosphate kinase: 106867518.

## Deoxyribonucleotide biosynthesis, ADP/GDP/CDP/UDP => dATP/dGTP/dCTP/dUTP (module M00053, complete in this genome)
1) ADP => dADP. dADP + Thioredoxin disulfide + H2O <=> Thioredoxin + ADP (R02017, EC 1.17.4.1). Catalysed by ribonucleoside-diphosphate reductase subunit M1: 106875815; ribonucleoside-diphosphate reductase subunit M2: 106881801.
2) dADP => dATP. ATP + dADP <=> ADP + dATP (R01137, EC 2.7.4.6). Catalysed by nucleoside-diphosphate kinase: 106867397, 106875880, 106876202, 106882130; adenylate/nucleoside-diphosphate kinase: 106867518.
3) New starting compound: GDP => dGDP. dGDP + Thioredoxin disulfide + H2O <=> GDP + Thioredoxin (R02019, EC 1.17.4.1). Catalysed by ribonucleoside-diphosphate reductase subunit M1: 106875815; ribonucleoside-diphosphate reductase subunit M2: 106881801.
4) dGDP => dGTP. ATP + dGDP <=> ADP + dGTP (R01857, EC 2.7.4.6). Catalysed by nucleoside-diphosphate kinase: 106867397, 106875880, 106876202, 106882130; adenylate/nucleoside-diphosphate kinase: 106867518.
5) New starting compound: CDP => dCDP. dCDP + Thioredoxin disulfide + H2O <=> Thioredoxin + CDP (R02024, EC 1.17.4.1). Catalysed by ribonucleoside-diphosphate reductase subunit M1: 106875815; ribonucleoside-diphosphate reductase subunit M2: 106881801.
6) dCDP <=> dCTP. ATP + dCDP <=> ADP + dCTP (R02326, EC 2.7.4.6). Catalysed by nucleoside-diphosphate kinase: 106867397, 106875880, 106876202, 106882130; adenylate/nucleoside-diphosphate kinase: 106867518.
7) New starting compound: UDP => dUDP. dUDP + Thioredoxin disulfide + H2O <=> Thioredoxin + UDP (R02018, EC 1.17.4.1). Catalysed by ribonucleoside-diphosphate reductase subunit M1: 106875815; ribonucleoside-diphosphate reductase subunit M2: 106881801.
8) dUDP <=> dUTP. ATP + dUDP <=> ADP + dUTP (R02331, EC 2.7.4.6). Catalysed by nucleoside-diphosphate kinase: 106867397, 106875880, 106876202, 106882130; adenylate/nucleoside-diphosphate kinase: 106867518.

## De novo pyrimidine biosynthesis, glutamine (+ PRPP) => UMP (module M00051, partly present)
1) L-Glutamine => Carbamoyl phosphate. 2 ATP + L-Glutamine + HCO3- + H2O <=> 2 ADP + Orthophosphate + L-Glutamate + Carbamoyl phosphate (R00575, EC 6.3.5.5). Catalysed by carbamoyl-phosphate synthase / aspartate carbamoyltransferase / dihydroorotase: 106882594.
2) Carbamoyl phosphate => N-Carbamoyl-L-aspartate. Carbamoyl phosphate + L-Aspartate <=> Orthophosphate + N-Carbamoyl-L-aspartate (R01397, EC 2.1.3.2). Catalysed by carbamoyl-phosphate synthase / aspartate carbamoyltransferase / dihydroorotase: 106882594.
3) N-Carbamoyl-L-aspartate <=> (S)-Dihydroorotate. (S)-Dihydroorotate + H2O <=> N-Carbamoyl-L-aspartate (R01993, EC 3.5.2.3). Catalysed by carbamoyl-phosphate synthase / aspartate carbamoyltransferase / dihydroorotase: 106882594.
4) (S)-Dihydroorotate <=> Orotate. (S)-Dihydroorotate + Quinone <=> Orotate + Hydroquinone (R01868, EC 1.3.5.2). Catalysed by dihydroorotate dehydrogenase: 106880023.
5) Orotate + 5-Phospho-alpha-D-ribose 1-diphosphate <=> Orotidine 5'-phosphate. Orotidine 5'-phosphate + Diphosphate <=> Orotate + 5-Phospho-alpha-D-ribose 1-diphosphate (R01870, EC 2.4.2.10). Catalysed by uridine monophosphate synthetase: 106884092.
6) Orotidine 5'-phosphate => UMP. Orotidine 5'-phosphate <=> UMP + CO2 (R00965, EC 4.1.1.23). Catalysed by uridine monophosphate synthetase: 106884092.

## Pyrimidine deoxyribonucleotide biosynthesis, UDP => dTTP (module M00938, partly present)
1) UDP => dUDP. Reaction R02018 (106875815, 106881801), as in step 7 of module M00053.
2) dUDP <=> dUTP. Reaction R02331 (106867397, 106875880, 106876202, 106882130, 106867518), as in step 8 of module M00053.
3) dUTP => dUMP. dUTP + H2O <=> dUMP + Diphosphate (R02100, EC 3.6.1.23). Catalysed by dUTP diphosphatase: 106868651.
4) dUMP => dTMP. Reaction R02101 or R06613. No gene is listed for this step.
5) dTMP => dTDP. ATP + dTMP <=> ADP + dTDP (R02094, EC 2.7.4.9). Catalysed by dTMP kinase: 106869946, 106880029.
6) dTDP <=> dTTP. ATP + dTDP <=> ADP + dTTP (R02093, EC 2.7.4.6). Catalysed by nucleoside-diphosphate kinase: 106867397, 106875880, 106876202, 106882130; adenylate/nucleoside-diphosphate kinase: 106867518.

## Further reactions
UMP => Uridine. UMP + H2O <=> Uridine + Orthophosphate (R00963, EC 3.1.3.5). Catalysed by 5'-nucleotidase: 106874234, 106879215, 106881220; 5'-nucleotidase: 106871337.
Uridine => UMP. ATP + Uridine <=> ADP + UMP (R00964, EC 2.7.1.48). Catalysed by uridine kinase: 106873358, 106872061.
Uracil <=> Pseudouridine 5'-phosphate. Uracil + D-Ribose 5-phosphate <=> Pseudouridine 5'-phosphate + H2O (R01055, EC 4.2.1.70). Catalysed by pseudouridylate synthase / pseudouridine kinase: 106880549.
Uridine => UMP. UTP + Uridine <=> UDP + UMP (R00967). Catalysed by uridine kinase: 106873358, 106872061.
Uridine => UMP. GTP + Uridine <=> GDP + UMP (R00968, EC 2.7.1.48). Catalysed by uridine kinase: 106873358, 106872061.
Uridine => UMP. ITP + Uridine <=> IDP + UMP (R00970). Catalysed by uridine kinase: 106873358, 106872061.
Uridine <=> Uracil. Uridine + Orthophosphate <=> Uracil + alpha-D-Ribose 1-phosphate (R01876, EC 2.4.2.3). Catalysed by uridine phosphorylase: 106877898.
Uridine => UMP. dGTP + Uridine <=> dGDP + UMP (R01880). Catalysed by uridine kinase: 106873358, 106872061.
Uridine => UMP. dTTP + Uridine <=> dTDP + UMP (R02097). Catalysed by uridine kinase: 106873358, 106872061.
Uridine => UMP. dCTP + Uridine <=> dCDP + UMP (R02327). Catalysed by uridine kinase: 106873358, 106872061.
Uridine => UMP. dUTP + Uridine <=> dUDP + UMP (R02332). Catalysed by uridine kinase: 106873358, 106872061.
UDP => UMP. UDP + H2O <=> UMP + Orthophosphate (R00155, EC 3.6.1.5, 3.6.1.6). Catalysed by apyrase: 106876002; ectonucleoside triphosphate diphosphohydrolase 5/6: 106877907; soluble calcium-activated nucleotidase 1: 106870165; ectonucleoside triphosphate diphosphohydrolase 4: 106874302.
dUMP => dUDP. ATP + dUMP <=> ADP + dUDP (R02098, EC 2.7.4.9). Catalysed by dTMP kinase: 106869946, 106880029.
dUMP => Deoxyuridine. dUMP + H2O <=> Deoxyuridine + Orthophosphate (R02102, EC 3.1.3.5, 3.1.3.89). Catalysed by 5'-nucleotidase: 106874234, 106879215, 106881220; 5'-deoxynucleotidase: 106867346; 5'-nucleotidase: 106871337.
Deoxyuridine => dUMP. ATP + Deoxyuridine <=> ADP + dUMP (R02099, EC 2.7.1.21). Catalysed by thymidine kinase: 106871092, 106874368, 106875809.
Deoxyuridine <=> Uracil. Deoxyuridine + Orthophosphate <=> Uracil + 2-Deoxy-D-ribose 1-phosphate (R02484, EC 2.4.2.3, 2.4.2.4). Catalysed by uridine phosphorylase: 106877898; thymidine phosphorylase: 106876243.
dTMP => Thymidine. dTMP + H2O <=> Thymidine + Orthophosphate (R01569, EC 3.1.3.5, 3.1.3.89). Catalysed by 5'-nucleotidase: 106874234, 106879215, 106881220; 5'-deoxynucleotidase: 106867346; 5'-nucleotidase: 106871337.
Thymidine => dTMP. ATP + Thymidine <=> ADP + dTMP (R01567, EC 2.7.1.21). Catalysed by thymidine kinase: 106871092, 106874368, 106875809.
Thymidine <=> Thymine + 2-Deoxy-D-ribose 1-phosphate. Thymidine + Orthophosphate <=> Thymine + 2-Deoxy-D-ribose 1-phosphate (R01570, EC 2.4.2.4). Catalysed by thymidine phosphorylase: 106876243.
dTDP => dTMP. dTDP + H2O <=> dTMP + Orthophosphate (R02092, EC 3.6.1.5). Catalysed by apyrase: 106876002.
dTTP => dTDP. dTTP + H2O <=> dTDP + Orthophosphate (R02095, EC 3.6.1.5). Catalysed by apyrase: 106876002.
UTP => UDP. UTP + H2O <=> UDP + Orthophosphate (R00159, EC 3.6.1.5). Catalysed by apyrase: 106876002.
Cytidine => CMP. ATP + Cytidine <=> ADP + CMP (R00513, EC 2.7.1.48). Catalysed by uridine kinase: 106873358, 106872061.
CMP => Cytidine. CMP + H2O <=> Cytidine + Orthophosphate (R00511, EC 3.1.3.5, 3.1.3.91). Catalysed by 5'-nucleotidase: 106874234, 106879215, 106881220; 5'-nucleotidase: 106871337; 7-methylguanosine nucleotidase: 106875755.
Cytidine => CMP. UTP + Cytidine <=> UDP + CMP (R00516). Catalysed by uridine kinase: 106873358, 106872061.
CMP <=> CDP. ATP + CMP <=> ADP + CDP (R00512, EC 2.7.4.14). Catalysed by UMP-CMP kinase: 106884325.
CDP => CMP. CDP + H2O <=> CMP + Orthophosphate (R00514, EC 3.6.1.5). Catalysed by apyrase: 106876002.
dCTP => dCMP. dCTP + H2O <=> dCMP + Diphosphate (R01668, EC 3.6.1.12). Catalysed by dCTP diphosphatase: 106878263, 106878264.
dCMP => dUMP. dCMP + H2O <=> dUMP + Ammonia (R01663, EC 3.5.4.12). Catalysed by dCMP deaminase: 106884442.
dCMP => Deoxycytidine. dCMP + H2O <=> Deoxycytidine + Orthophosphate (R01664, EC 3.1.3.5, 3.1.3.89). Catalysed by 5'-nucleotidase: 106874234, 106879215, 106881220; 5'-deoxynucleotidase: 106867346; 5'-nucleotidase: 106871337.
dCMP <=> dCDP. ATP + dCMP <=> ADP + dCDP (R01665, EC 2.7.4.14). Catalysed by UMP-CMP kinase: 106884325.
2'-Deoxy-5-hydroxymethylcytidine-5'-diphosphate => 2'-Deoxy-5-hydroxymethylcytidine-5'-triphosphate. 2'-Deoxy-5-hydroxymethylcytidine-5'-diphosphate + ATP <=> 2'-Deoxy-5-hydroxymethylcytidine-5'-triphosphate + ADP (R00139, EC 2.7.4.6). Catalysed by nucleoside-diphosphate kinase: 106867397, 106875880, 106876202, 106882130.
Deoxycytidine => Deoxyuridine. Deoxycytidine + H2O <=> Deoxyuridine + Ammonia (R02485, EC 3.5.4.5). Catalysed by cytidine deaminase: 106882573.
Cytidine => CMP. GTP + Cytidine <=> GDP + CMP (R00517, EC 2.7.1.48). Catalysed by uridine kinase: 106873358, 106872061.
Cytidine => CMP. dATP + Cytidine <=> dADP + CMP (R01548). Catalysed by uridine kinase: 106873358, 106872061.
Cytidine => Uridine. Cytidine + H2O <=> Uridine + Ammonia (R01878, EC 3.5.4.5). Catalysed by cytidine deaminase: 106882573.
Cytidine => CMP. dGTP + Cytidine <=> dGDP + CMP (R02091). Catalysed by uridine kinase: 106873358, 106872061.
Cytidine => CMP. dCTP + Cytidine <=> dCDP + CMP (R02371). Catalysed by uridine kinase: 106873358, 106872061.
Cytidine => CMP. dUTP + Cytidine <=> dUDP + CMP (R02372). Catalysed by uridine kinase: 106873358, 106872061.
CTP => CDP. CTP + H2O <=> CDP + Orthophosphate (R00569, EC 3.6.1.5). Catalysed by apyrase: 106876002.
P1,P4-Bis(5'-uridyl) tetraphosphate => UTP. P1,P4-Bis(5'-uridyl) tetraphosphate + H2O <=> UTP + UMP (R00969, EC 3.6.1.17). Catalysed by bis(5'-nucleosidyl)-tetraphosphatase: 106872785.
Pseudouridine => Pseudouridine 5'-phosphate. ATP + Pseudouridine <=> ADP + Pseudouridine 5'-phosphate (R03315, EC 2.7.1.83). Catalysed by pseudouridylate synthase / pseudouridine kinase: 106880549.

## Modules complete in this genome
Pyrimidine degradation, uracil => beta-alanine, thymine => 3-aminoisobutanoate (M00046)
Pyrimidine ribonucleotide biosynthesis, UMP => UDP/UTP,CDP/CTP (M00052)
Deoxyribonucleotide biosynthesis, ADP/GDP/CDP/UDP => dATP/dGTP/dCTP/dUTP (M00053)
